MapMan bin: Cell cycle organisation > DNA replication > elongation
Species: Cardamine hirsuta
Database: MapMan bin assignment (PLAZA 5.0)
Identifier: 13.2.3
Parent bin: Cell cycle organisation > DNA replication
Child terms with annotated genes: Cell cycle organisation > DNA replication > elongation > DNA polymerase alpha complex (6); Cell cycle organisation > DNA replication > elongation > DNA polymerase delta complex (4); Cell cycle organisation > DNA replication > elongation > DNA polymerase epsilon complex (4); Cell cycle organisation > DNA replication > elongation > DNA-tracking platform (7); Cell cycle organisation > DNA replication > elongation > single-stranded-DNA binding RPA complex (8)

Cell cycle organisation > DNA replication > elongation > DNA polymerase alpha complex (6):
- CARHR058070
- CARHR059800
- CARHR060210
- CARHR066690
- CARHR212680
- CARHR280550

Cell cycle organisation > DNA replication > elongation > DNA polymerase delta complex (4):
CARHR009820 CARHR072180 CARHR137180 CARHR277870

Cell cycle organisation > DNA replication > elongation > DNA polymerase epsilon complex (4):
CARHR008100, CARHR038410, CARHR191420, CARHR120120

Cell cycle organisation > DNA replication > elongation > DNA-tracking platform (7):
- CARHR007080
- CARHR022040
- CARHR048340
- CARHR070990
- CARHR122910
- CARHR186260
- CARHR191520

Cell cycle organisation > DNA replication > elongation > single-stranded-DNA binding RPA complex (8):
- CARHR162450
- CARHR176670
- CARHR103830
- CARHR205160
- CARHR225430
- CARHR076950
- CARHR274710
- CARHR117540
